Protein homeostasis > ubiquitin-proteasome system > ubiquitin-fold protein conjugation > ubiquitin conjugation (ubiquitylation) > ubiquitin-ligase E3 activities > RING-domain E3 ligase activities > RING-H2-class ligase activities > ubiquitin protein ligase (RIE1)
Dioscorea dumetorum, MapMan bin assignment (PLAZA 5.0)

Identifier: 19.2.2.1.4.3.3.7
Parent bin: Protein homeostasis > ubiquitin-proteasome system > ubiquitin-fold protein conjugation > ubiquitin conjugation (ubiquitylation) > ubiquitin-ligase E3 activities > RING-domain E3 ligase activities > RING-H2-class ligase activities

Genes assigned to this bin (14):
DDU556G0289, DDU229G0012, DDU230G0023, DDU102G0219, DDU176G0004, DDU274G0109, DDU209G0026, DDU617G0008, DDU314G0202, DDU619G0005, DDU351G0011, DDU521G0182, DDU207G0005, DDU613G0181
